beta-Alanine metabolism - Actinobacillus suis ATCC 33415
KEGG pathway ass00410
Organism: Actinobacillus suis ATCC 33415 (Prokaryotes > Bacteria > other Gammaproteobacteria > Actinobacillus)
The steps and any description are KEGG's general ones. This genome's genes are matched to them by orthology.
Class: Metabolism > Metabolism of other amino acids

Reactions:
* Propenoyl-CoA <=> 3-Hydroxypropionyl-CoA. 3-Hydroxypropionyl-CoA <=> Propenoyl-CoA + H2O (R03045, EC 4.2.1.17). Catalysed by 3-hydroxyacyl-CoA dehydrogenase / enoyl-CoA hydratase / 3-hydroxybutyryl-CoA epimerase: ASU1_05320.
* 3-Aminopropanal => beta-Alanine. 3-Aminopropanal + NAD+ + H2O <=> beta-Alanine + NADH + H+ (R00904, EC 1.2.1.3). Catalysed by aldehyde dehydrogenase (NAD+): ASU1_07770, ASU1_11175.
* 4-Aminobutyraldehyde => 4-Aminobutanoate. 4-Aminobutyraldehyde + NAD+ + H2O <=> 4-Aminobutanoate + NADH + H+ (R02549, EC 1.2.1.3). Catalysed by aldehyde dehydrogenase (NAD+): ASU1_07770, ASU1_11175.
